Organism: Falsiruegeria mediterranea M17. Proteins placed by automatic annotation (unreviewed entries).

Sub-pathway: AMP from ADP
Step 1 of 1: adenylate kinase (EC 2.7.4.3). Genes: adk_1 (TRM7615_04240, A0A2R8CE23), adk_2 (TRM7615_04805, A0A2R8CFN4)
  AMP + ATP = 2 ADP [RHEA:12973]

Sub-pathway: AMP from adenine
Step 1 of 1: adenine phosphoribosyltransferase (EC 2.4.2.7). Genes: apt (TRM7615_03801, A0A2R8CCX5)
  AMP + diphosphate = 5-phospho-alpha-D-ribose 1-diphosphate + adenine [RHEA:16609]

Pathway: AMP biosynthesis via salvage pathway (purine metabolism) in Falsiruegeria mediterranea M17.
